Organism: Medicago truncatula
Source: MapMan bin assignment (PLAZA 5.0)

Genes assigned to this bin (10):
Medtr1g110670, Medtr1g115535, Medtr6g018490, Medtr5g056550, Medtr4g089170, Medtr6g025610, Medtr7g007260, Medtr7g108770, Medtr1g088470, Medtr6g084420

MapMan bin: Lipid metabolism > lipid degradation > triacylglycerol lipase activities > monoacylglycerol lipase
Identifier: 5.7.1.1
Parent bin: Lipid metabolism > lipid degradation > triacylglycerol lipase activities
